Organism: Phoenicopterus ruber ruber. Proteins placed by automatic annotation (unreviewed entries).

Sub-pathway: D-glyceraldehyde 3-phosphate and acetaldehyde from 2-deoxy-alpha-D-ribose 1-phosphate
Step 2 of 2: deoxyribose-phosphate aldolase (EC 4.1.2.4). Genes: N337_05691 (A0A091V1I0)
  2-deoxy-D-ribose 5-phosphate = D-glyceraldehyde 3-phosphate + acetaldehyde [RHEA:12821]

Pathway: 2-deoxy-D-ribose 1-phosphate degradation (carbohydrate degradation) in Phoenicopterus ruber ruber.
